One subsystem of EMBL GEMs Streptomyces hokutonensis R1 NS 10, a genome-scale metabolic model of Streptomyces hokutonensis R1 NS 10: 20 reactions and 2 genes.
The model file names no subsystems; reactions are grouped by the subsystem or pathway that their identifiers have in BiGG, VMH, KEGG or MetaCyc, so a group may be only a fragment of its pathway.

1. Ketogluconate transport via diffusion  extracellular to periplasm
   2-Dehydro-D-gluconate [extracellular space] ⇌ 2-Dehydro-D-gluconate [periplasm]

2. 3-methylbutanoic acid transport via diffusion (extracellular to periplasm)
   3-Methylbutanoic acid [extracellular space] ⇌ 3-Methylbutanoic acid [periplasm]
   Genes: WP_019072768.1

3. 4-hydroxybenzaldehyde transport via diffusion (extracellular to periplasm)
   4-Hydroxybenzaldehyde [extracellular space] ⇌ 4-Hydroxybenzaldehyde [periplasm]
   Genes: WP_019072768.1

4. 4-Hydroxybenzoate transport (extracellular)
   4-Hydroxybenzoate [extracellular space] ⇌ 4-Hydroxybenzoate [periplasm]
   Genes: WP_019072768.1

5. Adenosine transport via diffusion (extracellular to periplasm)
   Adenosine [extracellular space] ⇌ Adenosine [periplasm]

6. Arsenate transporter (extracellular to periplasm)
   Arsenate [extracellular space] ⇌ Arsenate [periplasm]
   Genes: WP_019072768.1

7. Benzoate transport via diffusion (extracellular to periplasm)
   Benzoate [extracellular space] ⇌ Benzoate [periplasm]
   Genes: WP_019072768.1

8. CHOLS LPAREN ex RPAREN
   Choline sulfate [extracellular space] ⇌ Choline sulfate [periplasm]

9. Deoxyadenosine transport via diffusion (extracellular to periplasm)
   Deoxyadenosine [extracellular space] ⇌ Deoxyadenosine [periplasm]

10. Guanine transport via diffusion (extracellular to periplasm)
   Guanine [extracellular space] ⇌ Guanine [periplasm]
   Genes: WP_019072768.1

11. 4-hydroxyphenylacetate transport via diffusion (extracellular to periplasm)
   4-Hydroxyphenylacetate [extracellular space] ⇌ 4-Hydroxyphenylacetate [periplasm]
   Genes: WP_019065861.1

12. Isobutyrate transport via diffusion (extracellular to periplasm)
   Isobutyrate [extracellular space] ⇌ Isobutyrate [periplasm]
   Genes: WP_019072768.1

13. Inosine transport via diffusion (extracellular to periplasm)
   Inosine [extracellular space] ⇌ Inosine [periplasm]

14. KDO(2)-lipid IV A transport via vector (periplasm to extracellular)
   KDO(2)-lipid IV(A) [periplasm] → KDO(2)-lipid IV(A) [extracellular space]

15. L-cysteate transport via ABC system  (extracellular to periplasm)
   L-Cysteate [extracellular space] ⇌ L-Cysteate [periplasm]
   Genes: WP_019072768.1

16. Oxalate:Formate antiporter (extracellular to periplasm)
   Oxalate [extracellular space] ⇌ Oxalate [periplasm]
   Genes: WP_019072768.1

17. Protoheme transport irreversible out via diffusion (periplasm to extracellular)
   Protoheme [periplasm] → Protoheme [extracellular space]

18. P Xylt1
   P-methyltoluene [extracellular space] ⇌ P-methyltoluene [periplasm]

19. Toluene  outer membrane porin transport
   Toluene [extracellular space] ⇌ Toluene [periplasm]
   Genes: WP_019072768.1

20. Vanillin transport via diffusion  extracellular to periplasm
   Vanillin [extracellular space] ⇌ Vanillin [periplasm]

Subsystem: Transport, Outer Membrane